# Fatty acid degradation - Francisella salina
KEGG pathway frt00071
Organism: Francisella salina (Prokaryotes > Bacteria > other Gammaproteobacteria > Francisella)
Derived from the reference map by orthology, which does not show that the pathway is active here.
Class: Metabolism > Lipid metabolism

beta-Oxidation (module M00087, partly present):
1. Palmitoyl-CoA => trans-Hexadec-2-enoyl-CoA. Palmitoyl-CoA + FAD <=> trans-Hexadec-2-enoyl-CoA + FADH2 (R01279, EC 1.3.99.-). Catalysed by acyl-CoA dehydrogenase: F7308_0834.
2. trans-Hexadec-2-enoyl-CoA <=> (S)-3-Hydroxyhexadecanoyl-CoA. Reaction R04738. No gene is listed for this step.
3. (S)-3-Hydroxyhexadecanoyl-CoA <=> 3-Oxopalmitoyl-CoA. (S)-3-Hydroxyhexadecanoyl-CoA + NAD+ <=> 3-Oxopalmitoyl-CoA + NADH + H+ (R04737, EC 1.1.1.35). Catalysed by 3-hydroxyacyl-CoA dehydrogenase: F7308_0833.
4. 3-Oxopalmitoyl-CoA <=> Tetradecanoyl-CoA + Acetyl-CoA. Tetradecanoyl-CoA + Acetyl-CoA <=> CoA + 3-Oxopalmitoyl-CoA (R03991, EC 2.3.1.16). Catalysed by acetyl-CoA acyltransferase: F7308_0832.
5. Tetradecanoyl-CoA => trans-Tetradec-2-enoyl-CoA. Tetradecanoyl-CoA + FAD <=> trans-Tetradec-2-enoyl-CoA + FADH2 (R03990, EC 1.3.99.-). Catalysed by acyl-CoA dehydrogenase: F7308_0834.
6. trans-Tetradec-2-enoyl-CoA <=> (S)-3-Hydroxytetradecanoyl-CoA. Reaction R04740. No gene is listed for this step.
7. (S)-3-Hydroxytetradecanoyl-CoA <=> 3-Oxotetradecanoyl-CoA. (S)-3-Hydroxytetradecanoyl-CoA + NAD+ <=> 3-Oxotetradecanoyl-CoA + NADH (R04739, EC 1.1.1.35). Catalysed by 3-hydroxyacyl-CoA dehydrogenase: F7308_0833.
8. 3-Oxotetradecanoyl-CoA <=> Lauroyl-CoA + Acetyl-CoA. Lauroyl-CoA + Acetyl-CoA <=> CoA + 3-Oxotetradecanoyl-CoA (R03858, EC 2.3.1.16). Catalysed by acetyl-CoA acyltransferase: F7308_0832.
9. Lauroyl-CoA => 2-trans-Dodecenoyl-CoA. Lauroyl-CoA + FAD <=> 2-trans-Dodecenoyl-CoA + FADH2 (R03857, EC 1.3.99.-). Catalysed by acyl-CoA dehydrogenase: F7308_0834.
10. 2-trans-Dodecenoyl-CoA <=> (S)-3-Hydroxydodecanoyl-CoA. Reaction R04170. No gene is listed for this step.
11. (S)-3-Hydroxydodecanoyl-CoA <=> 3-Oxododecanoyl-CoA. (S)-3-Hydroxydodecanoyl-CoA + NAD+ <=> 3-Oxododecanoyl-CoA + NADH + H+ (R04741, EC 1.1.1.35). Catalysed by 3-hydroxyacyl-CoA dehydrogenase: F7308_0833.
12. 3-Oxododecanoyl-CoA <=> Decanoyl-CoA + Acetyl-CoA. Decanoyl-CoA + Acetyl-CoA <=> CoA + 3-Oxododecanoyl-CoA (R04742, EC 2.3.1.16). Catalysed by acetyl-CoA acyltransferase: F7308_0832.
13. Decanoyl-CoA => trans-Dec-2-enoyl-CoA. Decanoyl-CoA + FAD <=> trans-Dec-2-enoyl-CoA + FADH2 (R04754, EC 1.3.99.-). Catalysed by acyl-CoA dehydrogenase: F7308_0834.
14. trans-Dec-2-enoyl-CoA <=> (S)-Hydroxydecanoyl-CoA. Reaction R04744. No gene is listed for this step.
15. (S)-Hydroxydecanoyl-CoA <=> 3-Oxodecanoyl-CoA. (S)-Hydroxydecanoyl-CoA + NAD+ <=> 3-Oxodecanoyl-CoA + NADH + H+ (R04743, EC 1.1.1.35). Catalysed by 3-hydroxyacyl-CoA dehydrogenase: F7308_0833.
16. 3-Oxodecanoyl-CoA <=> Octanoyl-CoA + Acetyl-CoA. Octanoyl-CoA + Acetyl-CoA <=> CoA + 3-Oxodecanoyl-CoA (R03778, EC 2.3.1.16). Catalysed by acetyl-CoA acyltransferase: F7308_0832.
17. Octanoyl-CoA => trans-Oct-2-enoyl-CoA. Octanoyl-CoA + FAD <=> trans-Oct-2-enoyl-CoA + FADH2 (R03777, EC 1.3.99.-). Catalysed by acyl-CoA dehydrogenase: F7308_0834.
18. trans-Oct-2-enoyl-CoA <=> (S)-3-Hydroxyoctanoyl-CoA. Reaction R04746. No gene is listed for this step.
19. (S)-3-Hydroxyoctanoyl-CoA <=> 3-Oxooctanoyl-CoA. (S)-3-Hydroxyoctanoyl-CoA + NAD+ <=> 3-Oxooctanoyl-CoA + NADH + H+ (R04745, EC 1.1.1.35). Catalysed by 3-hydroxyacyl-CoA dehydrogenase: F7308_0833.
20. 3-Oxooctanoyl-CoA <=> Hexanoyl-CoA + Acetyl-CoA. Hexanoyl-CoA + Acetyl-CoA <=> CoA + 3-Oxooctanoyl-CoA (R04747, EC 2.3.1.16). Catalysed by acetyl-CoA acyltransferase: F7308_0832.
21. Hexanoyl-CoA => trans-Hex-2-enoyl-CoA. Hexanoyl-CoA + FAD <=> trans-Hex-2-enoyl-CoA + FADH2 (R04751, EC 1.3.99.-). Catalysed by acyl-CoA dehydrogenase: F7308_0834.
22. trans-Hex-2-enoyl-CoA <=> (S)-Hydroxyhexanoyl-CoA. Reaction R04749. No gene is listed for this step.
23. (S)-Hydroxyhexanoyl-CoA <=> 3-Oxohexanoyl-CoA. (S)-Hydroxyhexanoyl-CoA + NAD+ <=> 3-Oxohexanoyl-CoA + NADH + H+ (R04748, EC 1.1.1.35). Catalysed by 3-hydroxyacyl-CoA dehydrogenase: F7308_0833.
24. 3-Oxohexanoyl-CoA <=> Butanoyl-CoA + Acetyl-CoA. Acetyl-CoA + Butanoyl-CoA <=> CoA + 3-Oxohexanoyl-CoA (R01177, EC 2.3.1.16). Catalysed by acetyl-CoA acyltransferase: F7308_0832.
25. Butanoyl-CoA => Crotonoyl-CoA. Butanoyl-CoA + FAD <=> FADH2 + Crotonoyl-CoA (R01175, EC 1.3.99.-). Catalysed by acyl-CoA dehydrogenase: F7308_0834.
26. Crotonoyl-CoA <=> (S)-3-Hydroxybutanoyl-CoA. Reaction R03026. No gene is listed for this step.
27. (S)-3-Hydroxybutanoyl-CoA <=> Acetoacetyl-CoA. (S)-3-Hydroxybutanoyl-CoA + NAD+ <=> Acetoacetyl-CoA + NADH + H+ (R01975, EC 1.1.1.35). Catalysed by 3-hydroxyacyl-CoA dehydrogenase: F7308_0833.
28. Acetoacetyl-CoA <=> Acetyl-CoA. 2 Acetyl-CoA <=> CoA + Acetoacetyl-CoA (R00238, EC 2.3.1.16). Catalysed by acetyl-CoA acyltransferase: F7308_0832.

Further reactions:
Hexadecanoic acid <=> Palmitoyl-CoA. ATP + Hexadecanoic acid + CoA <=> AMP + Palmitoyl-CoA + Diphosphate (R01280, EC 6.2.1.3). Catalysed by long-chain-fatty-acid---CoA ligase: F7308_0835, F7308_1052.
Primary alcohol <=> Aldehyde. Primary alcohol + NAD+ <=> Aldehyde + NADH + H+ (R00623, EC 1.1.1.1). Catalysed by S-(hydroxymethyl)glutathione dehydrogenase / alcohol dehydrogenase: F7308_0423.

Modules complete in this genome:
beta-Oxidation, acyl-CoA synthesis (M00086)
